Organism: Physcomitrium patens
Source: MapMan bin assignment (MapMan store resource 542)

Genes assigned to this bin (1):
- pp3c15_12310v3.1

MapMan bin: Cell division > DNA replication > telomere replication > telomerase ribonucleoprotein complex > associated TERT:POT-interacting component ARM
Identifier: 13.1.5.1.3
Parent bin: Cell division > DNA replication > telomere replication > telomerase ribonucleoprotein complex
